One subsystem of AGORA2 Staphylococcus cohnii hu 01, a genome-scale metabolic model of Staphylococcus cohnii hu 01, version 2.01: 4 reactions and 5 genes.

1. GTP Cyclohydrolase I, EC 3.5.4.16
   GTP + H2O => 7,8-dihydroneopterin 3-triphosphate(4-) + Formate + H+  (cytosol)
   Genes: g.213837.CDS.3138 or g.213837.CDS.4465

2. Tetrahydrobiopterin-4A-Carbinolamine Dehydratase
   4a-hydroxytetrahydrobiopterin => 6,7-dihydrobiopterin + H2O  (cytosol)
   Genes: g.213837.CDS.575

3. 6, 7-Dihydropteridine Reductase, EC 1.5.1.34
   6,7-dihydrobiopterin + H+ + NADH => NAD+ + 5,6,7,8-tetrahydrobiopterin  (cytosol)
   Genes: g.213837.CDS.2801 or g.213837.CDS.2210

4. NADPH:6, 7-Dihydropteridine Oxidoreductase Ec:1.5.1.34
   6,7-dihydrobiopterin + H+ + NADPH => NADP+ + 5,6,7,8-tetrahydrobiopterin  (cytosol)
   Genes: g.213837.CDS.2801 or g.213837.CDS.2210

Subsystem: Tetrahydrobiopterin metabolism